Purine nucleoside salvage in Pseudoduganella lurida

Class: Purine metabolism. Proteins placed by automatic annotation (unreviewed entries).

Other members. Genes: IP91_03438 (A0A562R325)
